Heme O biosynthesis in Aeromonas molluscorum 848

Class: Porphyrin-containing compound metabolism. Proteins placed by automatic annotation (unreviewed entries).

Sub-pathway: heme O from protoheme
Step 1 of 1: heme o synthase (EC 2.5.1.141). Genes: cyoE (G113_15051, R1H751), cyoE (G113_04468, R1H753)
  heme b + (2E,6E)-farnesyl diphosphate + H2O = Fe(II)-heme o + diphosphate [RHEA:28070]
